Chromatin organisation > DNA methylation > ROS1-mediated DNA demethylation > ROS1-recruitment complex
Glycine max, MapMan bin assignment (PLAZA 5.0)

Identifier: 12.5.3.2
Parent bin: Chromatin organisation > DNA methylation > ROS1-mediated DNA demethylation
Child terms with annotated genes: Chromatin organisation > DNA methylation > ROS1-mediated DNA demethylation > ROS1-recruitment complex > methylation reader component MBD7 (2); Chromatin organisation > DNA methylation > ROS1-mediated DNA demethylation > ROS1-recruitment complex > component IDM1 (2); Chromatin organisation > DNA methylation > ROS1-mediated DNA demethylation > ROS1-recruitment complex > component IDM2/IDM3 (4); Chromatin organisation > DNA methylation > ROS1-mediated DNA demethylation > ROS1-recruitment complex > transposon-derived factor HDP1 (2); Chromatin organisation > DNA methylation > ROS1-mediated DNA demethylation > ROS1-recruitment complex > transposon-derived factor HDP2 (3)

Chromatin organisation > DNA methylation > ROS1-mediated DNA demethylation > ROS1-recruitment complex > methylation reader component MBD7 (2):
- LOC100779601 (methyl-CpG-binding domain-containing protein 7-like)
- LOC100795916 (methyl-CpG-binding domain-containing protein 7)

Chromatin organisation > DNA methylation > ROS1-mediated DNA demethylation > ROS1-recruitment complex > component IDM1 (2):
LOC100795889, LOC100777440

Chromatin organisation > DNA methylation > ROS1-mediated DNA demethylation > ROS1-recruitment complex > component IDM2/IDM3 (4):
LOC100775950 LOC100785823 LOC100786407 LOC100804780

Chromatin organisation > DNA methylation > ROS1-mediated DNA demethylation > ROS1-recruitment complex > transposon-derived factor HDP1 (2):
- Glyma.18G096800
- LOC100796806 (uncharacterized LOC100796806)

Chromatin organisation > DNA methylation > ROS1-mediated DNA demethylation > ROS1-recruitment complex > transposon-derived factor HDP2 (3):
LOC100775406, LOC100793052, LOC100798030
